Organism: Dermatobacter hominis Kera-3, genome GCF_020715685.1 (Actinomycetota); 11 of 14 orthologous groups of one pathway present.

- GlnS, Glutamyl-tRNA synthetase (COG0008; EC 6.1.1.17): LH044_RS05890 (WP_227758870.1, 472 aa), LH044_RS12145 (WP_227755850.1, 305 aa)
- HemA, Glutamyl-tRNA reductase (COG0373; EC 1.2.1.70): LH044_RS11640 (WP_227755755.1, 478 aa)
- HemL, Glutamate-1-semialdehyde aminotransferase (COG0001; EC 5.4.3.8): LH044_RS09055 (WP_227759703.1, 454 aa), LH044_RS11615 (WP_227755750.1, 429 aa), LH044_RS19750 (WP_227757357.1, 452 aa)
- HemB, Delta-aminolevulinic acid dehydratase (porphobilinogen synthase) (COG0113; EC 4.2.1.24): LH044_RS11620 (WP_227755751.1, 326 aa)
- HemC, Porphobilinogen deaminase (COG0181; EC 2.5.1.61): LH044_RS11635 (WP_227755754.1, 309 aa)
- HemD, Uroporphyrinogen-III synthase (COG1587; EC 4.2.1.75): LH044_RS11630 (WP_227755753.1, 494 aa), LH044_RS17650 (WP_227756909.1, 374 aa)
- HemE, Uroporphyrinogen-III decarboxylase (COG0407; EC 4.1.1.37): LH044_RS14895 (WP_227756375.1, 363 aa)
- HemN, Coproporphyrinogen III oxidase, SAM-dependent (COG0635; EC 1.3.98.3): LH044_RS13685 (WP_227756142.1, 383 aa)
- FldA, Protoporphyrinogen IX dehydrogenase (menaquionone) (COG0716; EC 1.3.5.3): LH044_RS00275 (WP_227757794.1, 164 aa), LH044_RS03530 (WP_227758422.1, 191 aa)
- HemY, Protoporphyrinogen IX oxidase (COG1232; EC 1.3.3.4): LH044_RS02735 (WP_227758265.1, 511 aa), LH044_RS14885 (WP_227756373.1, 467 aa), LH044_RS18845 (WP_227757183.1, 463 aa)
- HemH, Protoheme ferro-lyase (ferrochelatase) (COG0276; EC 4.99.1.1): LH044_RS14890 (WP_227756374.1, 308 aa)
Not found in this genome: HemF (COG0408), HemJ (COG1981), CysG2 (COG1648)

Pathway or system: Heme biosynthesis.
